A KEGG organism pathway
Organism: Prevotella fusca (Prokaryotes > Bacteria > Bacteroidota > Prevotella)
Genes are placed on KEGG's reference pathway by orthology. The organism may not use every step.

## Reaction sequence 1
1) L-Serine <=> O-Acetyl-L-serine. L-Serine + Acetyl-CoA <=> O-Acetyl-L-serine + CoA (R00586, EC 2.3.1.30). Catalysed by serine O-acetyltransferase: ADJ77_05240, ADJ77_09940.
2) O-Acetyl-L-serine + Hydrogen sulfide => L-Cysteine. O-Acetyl-L-serine + Hydrogen sulfide <=> L-Cysteine + Acetate (R00897, EC 2.5.1.47). Catalysed by cysteine synthase: ADJ77_00715.

## Reaction sequence 2 (genes listed for only part of it)
1) L-Aspartate => 4-Phospho-L-aspartate. ATP + L-Aspartate <=> ADP + 4-Phospho-L-aspartate (R00480, EC 2.7.2.4). Catalysed by aspartate kinase: ADJ77_12890; bifunctional aspartokinase / homoserine dehydrogenase 1: ADJ77_08630.
2) 4-Phospho-L-aspartate => L-Aspartate 4-semialdehyde. L-Aspartate 4-semialdehyde + Orthophosphate + NADP+ <=> 4-Phospho-L-aspartate + NADPH + H+ (R02291, EC 1.2.1.11). Catalysed by aspartate-semialdehyde dehydrogenase: ADJ77_00485.
3) L-Aspartate 4-semialdehyde <=> L-Homoserine. L-Homoserine + NAD+ <=> L-Aspartate 4-semialdehyde + NADH + H+ (R01773, EC 1.1.1.3). Catalysed by bifunctional aspartokinase / homoserine dehydrogenase 1: ADJ77_08630. Alternatively: L-Homoserine + NADP+ <=> L-Aspartate 4-semialdehyde + NADPH + H+ (R01775, EC 1.1.1.3). Catalysed by bifunctional aspartokinase / homoserine dehydrogenase 1: ADJ77_08630.
4) L-Homoserine <=> O-Succinyl-L-homoserine. Succinyl-CoA + L-Homoserine <=> CoA + O-Succinyl-L-homoserine (R01777, EC 2.3.1.46). Catalysed by homoserine O-succinyltransferase/O-acetyltransferase: ADJ77_07565.
5) O-Succinyl-L-homoserine => L-Cystathionine. Reaction R03260. No gene is listed for this step.
6) From the product of step 3: L-Homoserine => O-Phospho-L-homoserine. Reaction R01771. No gene is listed for this step.
7) O-Phospho-L-homoserine => L-Cystathionine. Reaction R13363. No gene is listed for this step.
8) L-Cystathionine => L-Homocysteine. Reaction R01286. No gene is listed for this step.
9) L-Homocysteine => L-Methionine. Reaction R00946 or R04405. No gene is listed for this step.

## Reaction sequence 3 (genes listed for only part of it)
1) L-Methionine => S-Adenosyl-L-methionine. Orthophosphate + Diphosphate + S-Adenosyl-L-methionine <=> ATP + L-Methionine + H2O (R00177, EC 2.5.1.6). Catalysed by S-adenosylmethionine synthetase: ADJ77_10425, ADJ77_07215.
2) S-Adenosyl-L-methionine => S-Adenosyl-L-homocysteine. Reaction R10404. No gene is listed for this step.
3) S-Adenosyl-L-homocysteine => S-Ribosyl-L-homocysteine. S-Adenosyl-L-homocysteine + H2O <=> S-Ribosyl-L-homocysteine + Adenine (R00194, EC 3.2.2.9). Catalysed by adenosylhomocysteine nucleosidase: ADJ77_07765.
4) S-Ribosyl-L-homocysteine => L-Homocysteine. S-Ribosyl-L-homocysteine <=> (S)-4,5-Dihydroxypentane-2,3-dione + L-Homocysteine (R01291, EC 4.4.1.21). Catalysed by S-ribosylhomocysteine lyase: ADJ77_07760.
5) L-Homocysteine => L-Cystathionine. Reaction R10305. No gene is listed for this step.
6) L-Cystathionine <=> L-Cysteine. Reaction R01001. No gene is listed for this step.

## Further reactions
5'-Methylthioadenosine => 5-Methylthio-D-ribose. 5'-Methylthioadenosine + H2O <=> Adenine + 5-Methylthio-D-ribose (R01401, EC 3.2.2.9). Catalysed by adenosylhomocysteine nucleosidase: ADJ77_07765.
5'-Methylthioadenosine => S-Methyl-5-thio-D-ribose 1-phosphate. 5'-Methylthioadenosine + Orthophosphate <=> Adenine + S-Methyl-5-thio-D-ribose 1-phosphate (R01402, EC 2.4.2.28). Catalysed by purine-nucleoside/S-methyl-5'-thioadenosine phosphorylase / adenosine deaminase: ADJ77_04485.
S-Adenosyl-L-methionine => S-Adenosyl-L-homocysteine. S-Adenosyl-L-methionine + DNA cytosine <=> S-Adenosyl-L-homocysteine + 5-Methylcytosine in DNA (R04858, EC 2.1.1.37). Catalysed by DNA (cytosine-5)-methyltransferase 1: ADJ77_01860, ADJ77_01270, ADJ77_11115, ADJ77_08080, ADJ77_11465.
Methanethiol => L-Methionine. O-Acetyl-L-homoserine + Methanethiol <=> L-Methionine + Acetate (R00651, EC 2.5.1.49). Catalysed by O-acetylhomoserine (thiol)-lyase: ADJ77_11910.
L-Homoserine => O-Acetyl-L-homoserine. Acetyl-CoA + L-Homoserine <=> CoA + O-Acetyl-L-homoserine (R01776, EC 2.3.1.31). Catalysed by homoserine O-succinyltransferase/O-acetyltransferase: ADJ77_07565.
O-Acetyl-L-homoserine => L-Homocysteine. O-Acetyl-L-homoserine + Hydrogen sulfide <=> L-Homocysteine + Acetate (R01287, EC 2.5.1.49). Catalysed by O-acetylhomoserine (thiol)-lyase: ADJ77_11910.
O-Acetyl-L-homoserine => L-Homocysteine. O-Acetyl-L-homoserine + Thiosulfate + Thioredoxin + H+ <=> L-Homocysteine + Sulfite + Thioredoxin disulfide + Acetate (R02026). Catalysed by O-acetylhomoserine (thiol)-lyase: ADJ77_11910.
2-Oxobutanoate <=> (S)-2-Aminobutanoate. (S)-2-Aminobutanoate + 2-Oxoglutarate <=> 2-Oxobutanoate + L-Glutamate (R10991, EC 2.6.1.42). Catalysed by branched-chain amino acid aminotransferase: ADJ77_02380.
3-Sulfino-L-alanine => 3-Sulfinylpyruvate. 3-Sulfino-L-alanine + 2-Oxoglutarate <=> 3-Sulfinylpyruvate + L-Glutamate (R02619, EC 2.6.1.1). Catalysed by aspartate aminotransferase: ADJ77_04310, ADJ77_09185.
L-Cysteine <=> Mercaptopyruvate. L-Cysteine + 2-Oxoglutarate <=> Mercaptopyruvate + Glutamate (R00896, EC 2.6.1.1). Catalysed by aspartate aminotransferase: ADJ77_04310, ADJ77_09185.
L-Cysteate <=> 3-Sulfopyruvate. L-Cysteate + 2-Oxoglutarate <=> 3-Sulfopyruvate + L-Glutamate (R02433, EC 2.6.1.1). Catalysed by aspartate aminotransferase: ADJ77_04310, ADJ77_09185.
L-Serine => Dehydroalanine. L-Serine <=> Dehydroalanine + H2O (R00590, EC 4.3.1.17). Catalysed by L-serine dehydratase: ADJ77_02650.
O-Phospho-L-serine <=> 3-Phosphonooxypyruvate. O-Phospho-L-serine + 2-Oxoglutarate <=> 3-Phosphonooxypyruvate + L-Glutamate (R04173, EC 2.6.1.52). Catalysed by phosphoserine aminotransferase: ADJ77_10145.
3-Phosphonooxypyruvate <=> 3-Phospho-D-glycerate. 3-Phospho-D-glycerate + NAD+ <=> 3-Phosphonooxypyruvate + NADH + H+ (R01513, EC 1.1.1.95). Catalysed by D-3-phosphoglycerate dehydrogenase / 2-oxoglutarate reductase: ADJ77_10140.
O-Phospho-L-serine => L-Cysteine. O-Phospho-L-serine + Hydrogen sulfide <=> L-Cysteine + Orthophosphate (R07274, EC 2.5.1.47). Catalysed by cysteine synthase: ADJ77_00715.
L-Methionine S-oxide => L-Methionine. L-Methionine + Thioredoxin disulfide + H2O <=> L-Methionine S-oxide + Thioredoxin (R02025, EC 1.8.4.14). Catalysed by L-methionine (R)-S-oxide reductase: ADJ77_01230.
(2R)-3-Sulfolactate <=> 3-Sulfopyruvate. (2R)-3-Sulfolactate + NAD+ <=> 3-Sulfopyruvate + NADH + H+ (R07136, EC 1.1.1.37). Catalysed by malate dehydrogenase: ADJ77_04960.

Name of this pathway: Cysteine and methionine metabolism - Prevotella fusca
KEGG pathway pfus00270
Class: Metabolism > Amino acid metabolism

## Modules complete in this genome
Cysteine biosynthesis, serine => cysteine (M00021)
